A KEGG organism pathway
Organism: Saimiri boliviensis boliviensis (Bolivian squirrel monkey) (Eukaryotes > Animals > Mammals > Primates)
Genes are placed on KEGG's reference pathway by orthology. The organism may not use every step.

## Reaction sequence 1 (genes listed for only part of it)
(1) 4-Hydroxybenzoate + all-trans-Polyprenyl diphosphate => 4-Hydroxy-3-polyprenylbenzoate. all-trans-Polyprenyl diphosphate + 4-Hydroxybenzoate <=> 4-Hydroxy-3-polyprenylbenzoate + Diphosphate (R05000, EC 2.5.1.39). Catalysed by 4-hydroxybenzoate polyprenyltransferase: COQ2 (101042752).
(2) 4-Hydroxy-3-polyprenylbenzoate => 3,4-Dihydroxy-5-polyprenylbenzoate. 4-Hydroxy-3-polyprenylbenzoate + 2 Reduced [2Fe-2S] ferredoxin + Oxygen + 2 H+ <=> 3,4-Dihydroxy-5-polyprenylbenzoate + 2 Oxidized [2Fe-2S] ferredoxin + H2O (R08770, EC 1.14.15.45). Catalysed by 4-hydroxy-3-polyprenylbenzoate 5-hydroxylase / 2-methoxy-6-polyprenylphenol 4-hydroxylase: COQ6 (101035430).
(3) 3,4-Dihydroxy-5-polyprenylbenzoate => 3-Methoxy-4-hydroxy-5-polyprenylbenzoate. 3,4-Dihydroxy-5-polyprenylbenzoate + S-Adenosyl-L-methionine <=> 3-Methoxy-4-hydroxy-5-polyprenylbenzoate + S-Adenosyl-L-homocysteine (R08771, EC 2.1.1.114). Catalysed by polyprenyldihydroxybenzoate methyltransferase / 3-demethylubiquinol 3-O-methyltransferase: COQ3 (101043606).
(4) 3-Methoxy-4-hydroxy-5-polyprenylbenzoate => 2-Polyprenyl-6-methoxyphenol. 3-Methoxy-4-hydroxy-5-polyprenylbenzoate <=> 2-Polyprenyl-6-methoxyphenol + CO2 (R08772, EC 4.1.1.130). Catalysed by 4-hydroxy-3-methoxy-5-polyprenylbenzoate decarboxylase: COQ4 (101033446).
(5) 2-Polyprenyl-6-methoxyphenol => 2-Methoxy-6-all-trans-polyprenyl-1,4-benzoquinol. 2-Polyprenyl-6-methoxyphenol + 2 Reduced [2Fe-2S] ferredoxin + Oxygen + 2 H+ <=> 2-Methoxy-6-all-trans-polyprenyl-1,4-benzoquinol + 2 Oxidized [2Fe-2S] ferredoxin + H2O (R13426, EC 1.14.15.46). Catalysed by 4-hydroxy-3-polyprenylbenzoate 5-hydroxylase / 2-methoxy-6-polyprenylphenol 4-hydroxylase: COQ6.
(6) 2-Methoxy-6-all-trans-polyprenyl-1,4-benzoquinol => 5-Methoxy-2-methyl-3-(all-trans-polyprenyl)benzene-1,4-diol. S-Adenosyl-L-methionine + 2-Methoxy-6-all-trans-polyprenyl-1,4-benzoquinol <=> S-Adenosyl-L-homocysteine + 5-Methoxy-2-methyl-3-(all-trans-polyprenyl)benzene-1,4-diol (R09737, EC 2.1.1.201). Catalysed by 2-methoxy-6-polyprenyl-1,4-benzoquinol methylase: COQ5 (101049607).
(7) 5-Methoxy-2-methyl-3-(all-trans-polyprenyl)benzene-1,4-diol <=> 2-Polyprenyl-3-methyl-6-methoxy-1,4-benzoquinone. Reaction R13456. No gene is listed for this step.
(8) 2-Polyprenyl-3-methyl-6-methoxy-1,4-benzoquinone => 2-Polyprenyl-3-methyl-5-hydroxy-6-methoxy-1,4-benzoquinone. 2-Polyprenyl-3-methyl-6-methoxy-1,4-benzoquinone + NADH + Oxygen <=> 2-Polyprenyl-3-methyl-5-hydroxy-6-methoxy-1,4-benzoquinone + NAD+ + H2O (R13408, EC 1.14.13.253). Catalysed by 3-demethoxyubiquinone 3-hydroxylase (NADH): COQ7 (101041653).
(9) 2-Polyprenyl-3-methyl-5-hydroxy-6-methoxy-1,4-benzoquinone <=> Ubiquinone. 2-Polyprenyl-3-methyl-5-hydroxy-6-methoxy-1,4-benzoquinone + S-Adenosyl-L-methionine <=> Ubiquinone + S-Adenosyl-L-homocysteine (R08781, EC 2.1.1.64). Catalysed by polyprenyldihydroxybenzoate methyltransferase / 3-demethylubiquinol 3-O-methyltransferase: COQ3.

## Further reactions
  5-Methoxy-2-methyl-3-(all-trans-polyprenyl)benzene-1,4-diol => 3-Demethylubiquinol. 5-Methoxy-2-methyl-3-(all-trans-polyprenyl)benzene-1,4-diol + Reduced acceptor + Oxygen <=> 3-Demethylubiquinol + Acceptor + H2O (R12067, EC 1.14.99.60). Catalysed by 3-demethoxyubiquinol 3-hydroxylase: COQ7.
  Phylloquinol => Vitamin K1 epoxide. Gla protein + Vitamin K1 epoxide + H2O <=> Gla protein precursor + Phylloquinol + CO2 + Oxygen (R05144, EC 4.1.1.90). Catalysed by vitamin K-dependent gamma-carboxylase: GGCX (101035344).
  Vitamin K1 epoxide => Phylloquinone. Phylloquinone + Oxidized dithiothreitol + H2O <=> Vitamin K1 epoxide + Dithiothreitol (R03511, EC 1.17.4.4). Catalysed by vitamin-K-epoxide reductase (warfarin-sensitive): VKORC1 (101041739), VKORC1L1 (101051522).
  Phylloquinone => Phylloquinol. Phylloquinone + NADH + H+ <=> Phylloquinol + NAD+ (R03816, EC 1.6.5.2). Catalysed by NAD(P)H dehydrogenase (quinone): NQO1 (101038404).
  Links 2-Polyprenyl-3-methyl-6-methoxy-1,4-benzoquinone and 2-Polyprenyl-3-methyl-5-hydroxy-6-methoxy-1,4-benzoquinone. 2-Polyprenyl-3-methyl-6-methoxy-1,4-benzoquinone + Reduced acceptor + Oxygen <=> 2-Polyprenyl-3-methyl-5-hydroxy-6-methoxy-1,4-benzoquinone + Acceptor + H2O (R08775, EC 1.14.13.-). Catalysed by 3-demethoxyubiquinol 3-hydroxylase: COQ7.
  Menaquinol => 2,3-Epoxymenaquinone. 2,3-Epoxymenaquinone + Gla protein + H2O <=> Menaquinol + Gla protein precursor + CO2 + Oxygen (R09991, EC 4.1.1.90). Catalysed by vitamin K-dependent gamma-carboxylase: GGCX.
  2,3-Epoxymenaquinone => Menaquinone. 2,3-Epoxymenaquinone + Dithiothreitol <=> Menaquinone + Oxidized dithiothreitol + H2O (R09992, EC 1.17.4.4). Catalysed by vitamin-K-epoxide reductase (warfarin-sensitive): VKORC1, VKORC1L1.
  Menaquinone => Menaquinol. Menaquinone + H+ + NADH <=> Menaquinol + NAD+ (R02964, EC 1.6.5.2). Catalysed by NAD(P)H dehydrogenase (quinone): NQO1.
  L-Tyrosine => 3-(4-Hydroxyphenyl)pyruvate. L-Tyrosine + 2-Oxoglutarate <=> 3-(4-Hydroxyphenyl)pyruvate + L-Glutamate (R00734, EC 2.6.1.5). Catalysed by tyrosine aminotransferase: TAT (101027620).
  3-(4-Hydroxyphenyl)pyruvate => Homogentisate. 3-(4-Hydroxyphenyl)pyruvate + Oxygen <=> Homogentisate + CO2 (R02521, EC 1.13.11.27). Catalysed by 4-hydroxyphenylpyruvate dioxygenase: HPD (101042602).
  2-Hexaprenyl-3-methyl-5-hydroxy-6-methoxy-1,4-benzoquinone => Ubiquinone. 2-Hexaprenyl-3-methyl-5-hydroxy-6-methoxy-1,4-benzoquinone + S-Adenosyl-L-methionine <=> Ubiquinone-6 + S-Adenosyl-L-homocysteine (R02175, EC 2.1.1.64). Catalysed by polyprenyldihydroxybenzoate methyltransferase / 3-demethylubiquinol 3-O-methyltransferase: COQ3.
  S-Adenosyl-L-methionine + 3-Demethylubiquinone-9 <=> S-Adenosyl-L-homocysteine + Ubiquinone-9 (R07235, EC 2.1.1.64). Catalysed by polyprenyldihydroxybenzoate methyltransferase / 3-demethylubiquinol 3-O-methyltransferase: COQ3.
  2-Polyprenyl-6-methoxyphenol + Oxygen <=> 2-Polyprenyl-6-methoxy-1,4-benzoquinone + H2O (R08773, EC 1.14.13.-). Catalysed by 4-hydroxy-3-polyprenylbenzoate 5-hydroxylase / 2-methoxy-6-polyprenylphenol 4-hydroxylase: COQ6.
  2-Polyprenyl-6-methoxy-1,4-benzoquinone + S-Adenosyl-L-methionine <=> 2-Polyprenyl-3-methyl-6-methoxy-1,4-benzoquinone + S-Adenosyl-L-homocysteine (R08774). Catalysed by 2-methoxy-6-polyprenyl-1,4-benzoquinol methylase: COQ5.

This pathway is Ubiquinone and other terpenoid-quinone biosynthesis - Saimiri boliviensis boliviensis (Bolivian squirrel monkey).
KEGG pathway sbq00130
Class: Metabolism > Metabolism of cofactors and vitamins

Ubiquinone (UQ), also called coenzyme Q, and plastoquinone (PQ) are electron carriers in oxidative phosphorylation and photosynthesis, respectively. The quinoid nucleus of ubiquinone is derived from the shikimate pathway; 4-hydroxybenzoate is directly formed from chorismate in bacteria, while it can be formed from either chorismate or tyrosine in yeast. The following biosynthesis of terpenoid moiety involves reactions of prenylation, decarboxylation, and three hydroxylations alternating with three methylations. The order of these reactions are somewhat different between bacteria and yeast. Phylloquinone (vitamin K1), menaquinone (vitamin K2), and tocopherol (vitamin E) are fat-soluble vitamins. Phylloquinone is a compound present in all photosynthetic plants serving as a cofactor for photosystem I-mediated electron transport. Menaquinone is an obligatory component of the electron-transfer pathway in bacteria.

## Modules complete in this genome
  Ubiquinone biosynthesis, eukaryotes, 4-hydroxybenzoate + polyprenyl-PP => ubiquinone (M00128)
